Organism: Mus musculus
Source: Rat Genome Database disease ontology annotations (part 1 of 3)
Evidence codes: ISO sequence orthology

Genes annotated directly (387):
- Aaas: ISO from ClinVar PMID:11159947
- Aars1: ISO from ClinVar PMID:25741868
- Abcc2: ISO from ClinVar PMID:25741868
- Abcc4: ISO from ClinVar PMID:25741868
- Abhd12: ISO from ClinVar PMID:17576681
- Acat1: ISO from ClinVar PMID:28492532
- Aco2: ISO from ClinVar PMID:25741868
- Acot9: ISO from ClinVar PMID:25741868
- Actg1: ISO from ClinVar PMID:24033266
- Actn4: ISO from ClinVar PMID:25741868
- Adamts9: ISO from ClinVar PMID:25741868
- Adgrv1 (adhesion G protein-coupled receptor V1): ISO from ClinVar PMID:28492532
- Agpat2: ISO from ClinVar PMID:28492532
- Agrn: ISO from ClinVar PMID:25741868
- Aip: ISO from ClinVar PMID:22720333
- Akap9: ISO from ClinVar PMID:23861362
- Akt1: ISO from ClinVar; ISO PMID:27188433
- Aldh7a1: ISO from ClinVar PMID:25741868
- Alg6: ISO from ClinVar PMID:28492532
- Alpk3: ISO from ClinVar PMID:24033266
- Ampd2: ISO from ClinVar PMID:25741868
- Ank: ISO from ClinVar PMID:25741868
- Ano5: ISO from ClinVar PMID:25741868
- Ap5z1 (adaptor-related protein complex 5, zeta 1 subunit): ISO from ClinVar PMID:25741868
- Arid1a: ISO from ClinVar PMID:25741868
- Atp13a2: ISO from ClinVar PMID:18414213
- Atp1a3 (ATPase, Na+/K+ transporting, alpha 3 polypeptide): ISO from ClinVar PMID:25741868
- Atp2b4: ISO from ClinVar PMID:25741868
- Atp7a: ISO from ClinVar PMID:25741868
- Atrn: ISO from ClinVar PMID:25741868
- Bbs2: ISO from ClinVar PMID:25741868
- Bbs5: ISO from ClinVar PMID:25741868
- Bhlhe41: ISO PMID:29890466
- Birc2: ISO from ClinVar PMID:25741868
- Bmper: ISO from ClinVar PMID:28492532
- Braf: ISO from ClinVar PMID:25741868
- Brat1: ISO from ClinVar PMID:25741868
- Brca2: ISO from ClinVar PMID:25741868
- Brip1 (BRCA1 interacting protein C-terminal helicase 1): ISO from ClinVar PMID:25741868
- C1qc: ISO from ClinVar PMID:25741868
- C2cd3: ISO from ClinVar PMID:25741868
- Cacna1s: ISO from ClinVar PMID:25741868
- Card14: ISO from ClinVar PMID:25741868
- Cast: ISO from ClinVar PMID:25741868
- Cbs: ISO from ClinVar PMID:25741868
- Ccdc88c: ISO from ClinVar PMID:18414213
- Cd33 (CD33 molecule): ISO from ClinVar PMID:25741868
- Cdc14a: ISO from ClinVar PMID:24033266
- Cep120: ISO from ClinVar PMID:28492532
- Cep290: ISO from ClinVar PMID:25741868
- Cep63: ISO from ClinVar PMID:18414213
- Cfap410 (cilia and flagella associated protein 410): ISO from ClinVar PMID:25741868
- Cfap418: ISO from ClinVar PMID:28492532
- Cfi: ISO from ClinVar; ISO from ClinVar PMID:16621965
- Cftr: ISO from ClinVar PMID:25741868
- Chchd10: ISO from ClinVar PMID:25741868
- Clcn5: ISO from ClinVar PMID:25741868
- Cln3: ISO from ClinVar PMID:25741868
- Cntn6: ISO from ClinVar PMID:25741868
- Cntnap2 (contactin associated protein-like 2): ISO from ClinVar PMID:18414213
- Col12a1: ISO from ClinVar PMID:25741868
- Col13a1: ISO from ClinVar PMID:25741868
- Col1a1: ISO from ClinVar PMID:11317364
- Col4a1: ISO from ClinVar PMID:25741868
- Col4a2: ISO from ClinVar PMID:22209247
- Col5a1: ISO from ClinVar PMID:28492532
- Col6a1 (collagen, type VI, alpha 1): ISO from ClinVar PMID:25741868
- Col6a2: ISO from ClinVar PMID:15689448
- Col6a3 (collagen, type VI, alpha 3): ISO from ClinVar PMID:15689448
- Col7a1: ISO from ClinVar PMID:11000732
- Col9a2: ISO from ClinVar PMID:25741868
- Coq8a: ISO from ClinVar PMID:25741868
- Coq8b (coenzyme Q8B): ISO from ClinVar PMID:25741868
- Cp: ISO from ClinVar PMID:28492532
- Cpt1a: ISO from ClinVar PMID:17576681
- Csde1: ISO from ClinVar PMID:28492532
- Ctnna1: ISO from ClinVar | disease progression, ISO PMID:9863006
- Ctu2: ISO from ClinVar PMID:28492532
- Cubn: ISO from ClinVar PMID:25741868
- Cwc27 (CWC27 spliceosome-associated protein): ISO from ClinVar PMID:17576681
- Cwf19l1 (CWF19 like cell cycle control factor 1): ISO from ClinVar PMID:25741868
- Cxcl1: ISO PMID:20232121
- Cyp1a1: ISO PMID:11833070; ISO PMID:26782562
- Cyp24a1: ISO from ClinVar | ameliorates, ISO PMID:14760115
- Dctn1: ISO from ClinVar PMID:19506225
- Ddost: ISO from ClinVar PMID:25741868
- Depdc5: ISO from ClinVar PMID:25741868
- Dguok: ISO from ClinVar PMID:28492532
- Dhcr7 (7-dehydrocholesterol reductase): ISO from ClinVar PMID:25741868
- Dhodh: ISO from ClinVar PMID:25741868
- Diaph3: ISO from ClinVar PMID:28492532
- Dicer1: ISO from ClinVar PMID:28492532
- Dip2c: ISO from ClinVar PMID:25741868
- Dld: ISO from ClinVar PMID:25741868
- Dlec1: ISO from ClinVar PMID:25741868
- Dmd: ISO from ClinVar PMID:25741868
- Dnah1: ISO from ClinVar PMID:25741868
- Dnah11: ISO from ClinVar PMID:25741868
- Dnah6: ISO from ClinVar PMID:25741868
- Dnajb11: ISO from ClinVar PMID:25741868
- Dnajb2: ISO from ClinVar PMID:28492532
- Dnajc13: ISO from ClinVar PMID:25741868
- Dnajc6: ISO from ClinVar PMID:28492532
- Dnmt1: ISO from ClinVar PMID:17576681
- Dok7: ISO from ClinVar PMID:25741868
- Dpyd: ISO from ClinVar PMID:10071185
- Dse: ISO from ClinVar PMID:25741868
- Dtna: ISO from ClinVar PMID:28492532
- Dync1h1: ISO from ClinVar PMID:25741868
- Egln3: ISO from ClinVar PMID:25741868
- Eif2b2: ISO from ClinVar PMID:25741868
- Eif2b3: ISO from ClinVar PMID:25741868
- Elmod3: ISO from ClinVar PMID:25741868
- Eno3: ISO from ClinVar PMID:25267339
- Eogt: ISO from ClinVar PMID:25741868
- Ep300: ISO from ClinVar PMID:25741868
- Ercc2: ISO from ClinVar PMID:28492532
- Evc: ISO from ClinVar PMID:28492532
- Exo1 (exonuclease 1): ISO from ClinVar PMID:28492532
- Ext1: ISO from ClinVar PMID:17576681
- F12: ISO from ClinVar PMID:17576681
- Fat1: ISO from ClinVar PMID:25741868
- Fat2: ISO from ClinVar PMID:28492532
- Fbxo38: ISO from ClinVar PMID:28492532
- Fgf2: ISO PMID:29660336
- Fig4: ISO from ClinVar PMID:25741868
- Flna: ISO from ClinVar PMID:25741868
- Flnb: ISO from ClinVar PMID:25741868
- Flnc (filamin C, gamma): ISO from ClinVar PMID:28492532
- Fmo3: ISO from ClinVar PMID:17329912
- Fras1: ISO from ClinVar PMID:25741868
- Gaa: ISO from ClinVar PMID:11071489
- Gapvd1: ISO from ClinVar PMID:25741868
- Gfm2: ISO from ClinVar PMID:28492532
- Gldc: ISO from ClinVar PMID:25741868
- Glis2: ISO from ClinVar PMID:25741868
- Gnal (guanine nucleotide binding protein, alpha stimulating, olfactory type): ISO from ClinVar PMID:25741868
- Gnpat (glyceronephosphate O-acyltransferase): ISO from ClinVar PMID:25741868
- Golim4: ISO from ClinVar PMID:25741868
- Gpd1l: ISO from ClinVar PMID:25741868
- Gpt2 (glutamic pyruvate transaminase (alanine aminotransferase) 2): ISO from ClinVar PMID:25741868
- Gpx3: treatment, ISO PMID:33292587
- Grhl2: ISO from ClinVar PMID:24033266
- Gstm1: ISO PMID:11833070; ISO PMID:12406553; ISO PMID:23749488; 1 more
- Gstt1: ISO PMID:23749488
- Hacd1 (3-hydroxyacyl-CoA dehydratase 1): ISO from ClinVar PMID:28492532
- Hmox1: ISO PMID:20498946
- Hoga1: ISO from ClinVar PMID:17576681
- Homer2: ISO from ClinVar PMID:25741868
- Hps1: ISO from ClinVar PMID:25741868
- Hspg2: ISO from ClinVar PMID:26467025
- Ifih1: ISO from ClinVar PMID:25741868
- Ift172: ISO from ClinVar PMID:25741868
- Ift54: ISO from ClinVar PMID:25741868
- Ift74 (intraflagellar transport 74): ISO from ClinVar PMID:28492532
- Ift81: ISO from ClinVar PMID:25741868
- Igsf1: ISO from ClinVar PMID:25741868
- Il10: treatment, ISO PMID:26603620
- Il17rc: ISO from ClinVar PMID:25741868
- Il1b: treatment, ISO PMID:26603620
- Il1r2: susceptibility, ISO PMID:31744444
- Il1rn: ISO from ClinVar PMID:25741868
- Il5: treatment, ISO PMID:20232121
- Invs: ISO from ClinVar PMID:25741868
- Itch: ISO from ClinVar PMID:25741868
- Itga3: ISO from ClinVar PMID:25741868
- Itga4 (integrin alpha 4): ISO from ClinVar PMID:25741868
- Jag2: ISO from ClinVar PMID:25741868
- Kars1: ISO from ClinVar PMID:25741868
- Katnb1: ISO from ClinVar PMID:25741868
- Kcnd3: ISO from ClinVar PMID:11310586
- Kcnh2: ISO from ClinVar PMID:25741868
- Kcnj5 (potassium inwardly-rectifying channel, subfamily J, member 5): ISO from ClinVar PMID:25741868
- Kidins220: ISO from ClinVar PMID:25741868
- Kif1c (kinesin family member 1C): ISO from ClinVar PMID:25741868
- Kif7 (kinesin family member 7): ISO from ClinVar PMID:25741868
- Kit: ISO from ClinVar PMID:25741868
- Kmt2b: ISO from ClinVar PMID:25741868
- Kmt2d: ISO from ClinVar PMID:28492532
- Lacc1: ISO from ClinVar PMID:25741868
- Lama1 (laminin, alpha 1): ISO from ClinVar PMID:25741868
- Lama2: ISO from ClinVar PMID:25741868
- Lama5: ISO from ClinVar PMID:25741868
- Lamb2: ISO from ClinVar PMID:20556798
- Lck: ISO from ClinVar PMID:25741868
- Lct: ISO from ClinVar PMID:25741868
- Ldha: ISO from ClinVar PMID:17576681
- Lig1 (ligase I, DNA, ATP-dependent): ISO from ClinVar PMID:24033266
- Limk1: ISO from ClinVar PMID:25741868
- Loxhd1 (lipoxygenase homology domains 1): ISO from ClinVar PMID:24033266
- Lrba: ISO from ClinVar PMID:25741868
- Lrp4: ISO from ClinVar PMID:25741868
- Lrp5: ISO from ClinVar PMID:15024691
- Lss: ISO from ClinVar PMID:17576681
- Lyst: ISO from ClinVar PMID:25741868
- Lzts1: ISO PMID:10097140
- Map4: ISO from ClinVar PMID:25741868
- Matr3: ISO from ClinVar PMID:28492532
- Mecom: ISO from ClinVar PMID:25741868
- Med13l: ISO from ClinVar PMID:28492532
- Mefv: ISO from ClinVar PMID:25741868
- Megf8 (multiple EGF-like-domains 8): ISO from ClinVar PMID:28492532
- Met: ISO from ClinVar PMID:28492532
- Mfap5: ISO from ClinVar PMID:25741868
- Mfn2 (mitofusin 2): ISO from ClinVar PMID:16043786
- Mir155: ISO PMID:29660336
- Mir21a: ISO PMID:22638884; ISO PMID:27188433
- Mmp19: ISO from ClinVar PMID:25741868
- Mocs1: ISO from ClinVar PMID:28492532
- Morc2a: ISO from ClinVar PMID:25741868
- Mpzl2: ISO from ClinVar PMID:25741868
- Msh6: ISO from ClinVar PMID:25741868
- Mtr: ISO from ClinVar PMID:28492532
- Mvd: ISO from ClinVar PMID:25741868
- Mxi1: ISO from ClinVar; ISO PMID:10849326
- Mybpc3: ISO from ClinVar PMID:21239446
- Mycbp2: ISO from ClinVar PMID:25741868
- Myd88: ISO PMID:24527027
- Myh11: ISO from ClinVar PMID:25741868
- Myh14 (myosin, heavy polypeptide 14): ISO from ClinVar PMID:24033266
- Myh9: ISO from ClinVar PMID:25741868
- Myo3a: ISO from ClinVar PMID:24033266
- Myo5b: ISO from ClinVar PMID:25741868
- Myo9b: ISO from ClinVar PMID:25741868
- Naa50: ISO from ClinVar PMID:25741868
- Nbea: ISO from ClinVar PMID:25741868
- Ndrg4: ISO from ClinVar PMID:28492532
- Ndufs4: ISO from ClinVar PMID:28492532
- Ndufv1: ISO from ClinVar PMID:25741868
- Ndufv3: ISO from ClinVar PMID:24033266
- Nek1 (NIMA (never in mitosis gene a)-related expressed kinase 1): ISO from ClinVar PMID:28492532
- Nf1: ISO from ClinVar PMID:28492532
- Nfat5: ISO from ClinVar PMID:28492532
- Nfkb2: ISO from ClinVar PMID:24033266
- Nlrp1a: ISO from ClinVar PMID:25741868
- Notch1: ISO from ClinVar PMID:25741868
- Npc1 (NPC intracellular cholesterol transporter 1): ISO from ClinVar PMID:25741868
- Nprl3: ISO from ClinVar PMID:25741868
- Nr3c2: ISO from ClinVar; ISO from ClinVar PMID:25741868
- Nt5c3: ISO from ClinVar PMID:25741868
- Nubpl: ISO from ClinVar PMID:28492532
- Nup107: ISO from ClinVar PMID:28492532
- Nup205: ISO from ClinVar PMID:25741868
- Ogdh: ISO from ClinVar PMID:28492532
- Otof: ISO from ClinVar PMID:19461658
- P3h1: ISO from ClinVar PMID:25741868
- P3h2: ISO from ClinVar PMID:28492532
- Pacs2: ISO from ClinVar PMID:25741868
- Palb2: ISO from ClinVar PMID:17200668
- Parn: ISO from ClinVar PMID:25741868
- Pccb (propionyl Coenzyme A carboxylase, beta polypeptide): ISO from ClinVar PMID:25741868
- Pcdh15: ISO from ClinVar PMID:24033266
- Pcx: ISO from ClinVar PMID:25741868
- Pdgfrb: ISO from ClinVar PMID:25741868
- Pdha1: ISO from ClinVar PMID:25741868
- Pex1: ISO from ClinVar PMID:25741868
- Pgap1: ISO from ClinVar PMID:25741868
- Phgdh: ISO from ClinVar PMID:17576681
- Phka2: ISO from ClinVar PMID:17689125
- Phyh: ISO from ClinVar PMID:14974078
- Piezo2: ISO from ClinVar PMID:25741868
- Piga: ISO from ClinVar PMID:10087994
- Pign (phosphatidylinositol glycan anchor biosynthesis, class N): ISO from ClinVar PMID:25741868
- Pik3ca: ISO from ClinVar; ISO PMID:27188433
- Pik3cd: ISO from ClinVar PMID:25741868
- Pkd1l1: ISO from ClinVar PMID:25741868
- Pkhd1: ISO from ClinVar PMID:12846734
- Plec: ISO from ClinVar PMID:28492532
- Plk4: ISO from ClinVar PMID:28492532
- Pms2: ISO from ClinVar PMID:25741868
- Pnpla8: ISO from ClinVar PMID:25741868
- Poc5: ISO from ClinVar PMID:25642776
- Pole: ISO from ClinVar PMID:25741868
- Polq: ISO from ClinVar PMID:25741868
- Polr3a: ISO from ClinVar PMID:25741868
- Pomt1: ISO from ClinVar PMID:18414213
- Ppib: ISO from ClinVar PMID:25741868
- Prepl: ISO from ClinVar PMID:25741868
- Prkra: ISO from ClinVar PMID:25741868
- Pten: ISO PMID:27188433 | treatment, ISO PMID:20378992
- Ptgs1: ISO from ClinVar PMID:25741868
- Ptprc: ISO from ClinVar PMID:25741868
- Ptpro: ISO from ClinVar PMID:25741868
- Ptprs: ISO from ClinVar PMID:25741868
- Ptprt: ISO from ClinVar PMID:25741868
- Pum1: ISO from ClinVar PMID:25741868
- Pyroxd1: ISO from ClinVar PMID:25741868
- Rad50: ISO from ClinVar PMID:28492532
- Ranbp2: ISO from ClinVar PMID:28492532
- Rbfox1: ISO from ClinVar PMID:25741868
- Rbpj (recombination signal binding protein for immunoglobulin kappa J region): ISO from ClinVar PMID:25741868
- Recql4: ISO from ClinVar PMID:17576681
- Reln: ISO from ClinVar PMID:28492532
- Retreg1: ISO from ClinVar PMID:25741868
- Rnaseh1: ISO from ClinVar PMID:25741868
- Rpgr: ISO from ClinVar PMID:24033266
- Rpgrip1l: ISO from ClinVar PMID:18414213
- Rpl26: ISO from ClinVar PMID:25741868
- Rps29: ISO from ClinVar PMID:25741868
- Rras: ISO from ClinVar PMID:25741868
- Rttn: ISO from ClinVar PMID:28492532
- Rubcn: ISO from ClinVar PMID:25741868
- Ryr2: ISO from ClinVar PMID:24033266
- Sbds: ISO from ClinVar PMID:12496757
- Sbf1 (SET binding factor 1): ISO from ClinVar PMID:28492532
- Scn1a: ISO from ClinVar PMID:25741868
- Sec24d: ISO from ClinVar PMID:25741868
- Selenon: ISO from ClinVar PMID:12192640
- Sema3c: ISO from ClinVar PMID:25741868
- Sema3e: ISO from ClinVar PMID:25741868
- Sil1: ISO from ClinVar PMID:25741868
- Slc37a4: ISO from ClinVar PMID:22899091
- Slc38a8: ISO from ClinVar PMID:25741868
- Slc3a1: ISO from ClinVar PMID:25741868
- Slc6a9: ISO from ClinVar PMID:28492532
- Smchd1: ISO from ClinVar PMID:25741868
- Sncb: ISO from ClinVar PMID:25741868
- Snx14: ISO from ClinVar PMID:25741868
- Sord: ISO from ClinVar PMID:25741868
- Sos1: ISO from ClinVar PMID:25741868
- Spag1 (sperm associated antigen 1): ISO from ClinVar PMID:25741868
- Spg11: ISO from ClinVar PMID:19466474
- Sptan1: ISO from ClinVar PMID:25741868
- Srpk2: ISO from ClinVar PMID:25741868
- Stat1: ISO from ClinVar PMID:25741868
- Stim1: ISO from ClinVar PMID:25741868
- Strc: ISO from ClinVar PMID:24033266
- Syne1 (spectrin repeat containing, nuclear envelope 1): ISO from ClinVar PMID:25401298
- Szt2: ISO from ClinVar PMID:25741868
- Taf1: ISO from ClinVar PMID:25741868
- Taldo1: ISO from ClinVar PMID:25741868
- Tbx1: ISO from ClinVar PMID:28492532
- Tbxas1: ISO from ClinVar PMID:25741868
- Tcf4: ISO from ClinVar PMID:17436254
- Tcirg1: ISO from ClinVar PMID:25741868
- Tfcp2: ISO from ClinVar PMID:28492532
- Tfg: ISO from ClinVar PMID:25741868
- Tgfb3: ISO from ClinVar PMID:25741868
- Tgfbr2: ISO from ClinVar PMID:10789724
- Tia1: ISO from ClinVar PMID:25741868
- Tmc1: ISO from ClinVar PMID:25741868
- Tmem67: ISO from ClinVar PMID:16199547
- Tnc (tenascin C): ISO from ClinVar PMID:25741868
- Tnfaip3: ISO from ClinVar PMID:25741868 | disease progression, ISO PMID:25354935 | severity, ISO PMID:26598072
- Tnfrsf1a: ISO from ClinVar PMID:16635178
- Tns2: ISO from ClinVar PMID:25741868
- Tnxb: ISO from ClinVar PMID:25741868
- Tor1aip1 (torsin A interacting protein 1): ISO from ClinVar PMID:25741868
- Trappc11: ISO from ClinVar PMID:25741868
- Trim28: ISO from ClinVar PMID:28492532
- Trio: ISO from ClinVar PMID:25741868
- Triobp: ISO from ClinVar PMID:25741868
- Trip11 (thyroid hormone receptor interactor 11): ISO from ClinVar PMID:25741868
- Trp53: ISO from ClinVar PMID:10432928; ISO from ClinVar PMID:12826609
- Trp53bp2: ISO from ClinVar PMID:28492532
- Trpm6: ISO from ClinVar PMID:25741868
- Trpv4: ISO from ClinVar PMID:25741868
- Tsen54 (tRNA splicing endonuclease subunit 54): ISO from ClinVar PMID:25741868
- Ttc21b: ISO from ClinVar PMID:28492532
- Ttn: ISO from ClinVar PMID:23861362
- Tubgcp4: ISO from ClinVar PMID:28492532
- Uba1: ISO from ClinVar PMID:25741868
- Ubr4: ISO from ClinVar PMID:25741868
- Ung: ISO from ClinVar PMID:17576681
- Uqcrb: ISO from ClinVar PMID:25741868
- Uros: ISO from ClinVar PMID:25741868
- Ush1c: ISO from ClinVar PMID:27460420
- Usp18: ISO from ClinVar PMID:25741868
- Vps13a: ISO from ClinVar PMID:25741868
- Vps13b: ISO from ClinVar PMID:19006247
- Vps33b: ISO from ClinVar PMID:25741868
- Vps45: ISO from ClinVar PMID:25741868
- Vwf: ISO from ClinVar PMID:11057846
- Wdr35: ISO from ClinVar PMID:28492532
- Wdr36: ISO from ClinVar PMID:28492532
- Wfs1: ISO from ClinVar PMID:12955714
- Wnk1: ISO from ClinVar PMID:25741868
- Wnk4: ISO from ClinVar PMID:25741868
- Wrn: ISO from ClinVar PMID:17576681
- Wwox: ISO from ClinVar PMID:24456803
- Xdh: ISO from ClinVar PMID:25741868
- Xpc: ISO from ClinVar PMID:18414213
- Xrcc1: ISO from ClinVar | susceptibility, ISO PMID:24345911
- Zap70: ISO from ClinVar PMID:25741868
- Zc3h4: ISO from ClinVar PMID:25741868
- Zfyve26: ISO from ClinVar PMID:25741868
- Zfyve27: ISO from ClinVar PMID:16826525

Genes annotated directly: ISO from ClinVar (5008):
1600014C10Rik, 1700018B08Rik, 1700067K01Rik, 1700088E04Rik, 1810030O07Rik, 2210016L21Rik, 2310033P09Rik, 2310057M21Rik, 2700049A03Rik, 2900092C05Rik, 3110040N11Rik, 4930431P22Rik, 4930503L19Rik, 4930522H14Rik, 4930550C14Rik, 4930562C15Rik, 4930579F01Rik, 4930579G24Rik, 4933427D14Rik, 4933430I17Rik, 6430548M08Rik, 6430550D23Rik, 9430015G10Rik, 9430038I01Rik, Aacs,
Aak1, Aanat, Aars2, Aasdh, Aass, Aatf, Aatk, Abca13, Abca2, Abca3, Abca4, Abca5, Abca6, Abca7, Abca8b, Abca9, Abcb10, Abcb5, Abcb7, Abcc1, Abcc5, Abcc6, Abcc9, Abcd4, Abcf3,
Abcg1, Abcg2, Abhd10, Abhd16a, Abhd17a, Abhd3, Abi3bp, Abl1, Ablim1, Ablim2, Ablim3, Abr, Abtb2, Abtb3, Acaca, Acacb, Acad9, Acap2, Acap3, Acbd3, Acbd4, Acbd6, Accs, Acd, Ace,
Ace2, Acer2, Acer3, Acin1, Ackr2, Acox1, Acox3, Acp6, Acp7, Acrbp, Acsf3, Acsl3, Acsl5, Acsm1, Acss2, Acss3, Acta2, Actb, Actn2, Actr10, Actr1a, Actr2, Actr3, Actr3b, Actr6,
Acvr2a, Acvr2b, Acvrl1, Acyp2, Adam11, Adam17, Adam20, Adam23, Adam32, Adam33, Adamts1, Adamts12, Adamts13, Adamts16, Adamts17, Adamts18, Adamts7, Adamtsl1, Adamtsl3, Adap1, Adar, Adck5, Adcy10, Adcy4, Adcy5

Disease: esophageal cancer
A gastrointestinal system cancer that is located in the esophagus.
Identifier: DOID:5041
Synonyms: esophagus cancer; malignant tumor of esophagus
Parent terms: is a gastrointestinal system cancer; is a Esophageal Neoplasms
Child terms with annotated genes: palmoplantar keratoderma-esophageal carcinoma syndrome (1); esophageal carcinoma (238)
